Organism: Aquilegia coerulea
Source: AcoeruleaCyc enzyme list, placed on PMN pathways by enzyme name (computationally predicted pathway/genome database)

Steps:
1. L-glutamate + glyoxylate <=> 2-oxoglutarate + glycine (EC 2.6.1.4)
   enzyme: glycine transaminase, encoded by Aqcoe2G034800, Aqcoe5G404100
2. glyoxylate + L-serine <=> glycine + hydroxypyruvate (EC 2.6.1.45)
   enzyme: serine-glyoxylate aminotransferase, encoded by Aqcoe2G034800
3. L-threonine <=> glycine + acetaldehyde (EC 4.1.2.48, 4.1.2.5)
   enzyme: threonine aldolase, encoded by Aqcoe5G024700
4. L-serine + a tetrahydrofolate <=> glycine + a 5,10-methylenetetrahydrofolate + H2O (EC 2.1.2.1)
   enzyme: 5,10-methylenetetrahydrofolate:glycine hydroxymethyltransferase, encoded by Aqcoe6G069100, Aqcoe2G405000, Aqcoe6G016600, Aqcoe1G205800

Genes (7): Aqcoe2G034800, Aqcoe5G404100, Aqcoe5G024700, Aqcoe6G069100, Aqcoe2G405000, Aqcoe6G016600, Aqcoe1G205800

Pathway name: glycine biosynthesis

Identifier: GLYSYN2-PWY
Pathway class: Glycine Biosynthesis
Linked pathways: L-threonine -> L-threonine biosynthesis; L-serine -> L-serine biosynthesis I
Evidence in the reference record: computational

Summary (from the reference record of this pathway):
In plants, glycine can be generated from at least three routes. One involves serine hydroxymethyltransferase. Serine hydroxymethyltransferase catalyzes a reversible reaction, the interconversion of serine and glycine. The reaction equilibrium slightly favors glycine production. In leaves, during photorespiration when the high concentration of glycine is produced, the reaction is driven towards serine biosynthesis. In roots and other non-photorespiratory tissues, the enzyme more likely contributes to glycine biosynthesis. The Arabidopsis genome has at least five predicted serine hydroxymethyltransferase genes. Two of them have mitochondrial targeting signals, and the other three don't have any organelle targeting signals and probably cytosolic[PMID 10806255]. However, their molecular functions and in vivo roles remain to be characterized. Another route of glycine biosynthesis is via threonine aldolase, which converts threonine to glycine and acetaldehyde. There are two genes in Arabidopsis encoding functional threonine aldolase. Knock-out mutants of THA1 have a 50-fold buildup of threonine and a 50% decrease of glycine content in seedlings. Knock-out mutants of THA2 is lethal. The THA2 mutant can be rescued by overproduction of threonine deaminase, another route of threonine degradation, indicating that over-accumulation of threonine rather than the decrease of glycine causes the lethal phenotype. It also indicates that glycine production via the threonine aldolase route is not essential in Arabidopsis[PMID 17172352]. Glycine can also be produced from glyoxylate by glyoxylate aminotransferase. There are at least two distinct types of glyoxylate aminotransferase activities in plants. One has primarily serine:glyoxylate aminotransferase activity, the other exhibits primarily glutamate:glyoxylate aminotransferase activity. In Arabidopsis, a single gene, AGT1, encodes the former enzyme, whereas two genes AOAT1 (GGAT1) and AOAT2 (GGAT2) are responsible for the later enzyme activity. Mutations of AGT1 or AOAT1 indicate that both genes are important for photorespiration in the peroxisome[PMID 11309139, 12631323].
